A KEGG organism pathway
Organism: Styela clava (leathery sea squirt) (Eukaryotes > Animals > other Chordates > Tunicates)
The steps and any description are KEGG's general ones. This genome's genes are matched to them by orthology.

## Genes
120335278: histone-lysine N-methyltransferase EZH2-like [K11430; EC 2.1.1.356]
120330024: polycomb protein eed-like [K11462]
120340580: polycomb protein suz12-A-like [K11463]
120342917: histone-binding protein RBBP4 [K10752]
120343128: histone-binding protein RBBP4-like [K10752]
120344878: metal-response element-binding transcription factor 2-like [K11485]
120335733: zinc finger protein AEBP2-like isoform X1 [K17452]
120335660: ubiquitin carboxyl-terminal hydrolase BAP1-like [K08588; EC 3.4.19.12]
120345693: uncharacterized protein LOC120345693 [K11471]
120338838: UDP-N-acetylglucosamine--peptide N-acetylglucosaminyltransferase 110 kDa subunit-like isoform X1 [K09667; EC 2.4.1.255]
120339016: host cell factor 2-like isoform X1 [K14966]
120336435: transcriptional repressor protein YY1-like [K09201]
120332126: E3 ubiquitin-protein ligase RING2-like [K10695; EC 2.3.2.27]
120348419: chromo domain-containing protein LHP1-like [K11455]
120331219: polyhomeotic-like protein 3 [K11457]
120344383: polycomb protein SCMH1-like [K11465]
120341757: ubiquitin-conjugating enzyme E2 D2-like [K06689; EC 2.3.2.23]
120342045: ubiquitin-conjugating enzyme E2 D4-like [K06689; EC 2.3.2.23]
120342143: ubiquitin-conjugating enzyme E2 D2-like [K06689; EC 2.3.2.23]
120347105: ubiquitin-conjugating enzyme E2 D2-like [K06689; EC 2.3.2.23]
120347106: ubiquitin-conjugating enzyme E2-17 kDa-like [K06689; EC 2.3.2.23]
120347107: ubiquitin-conjugating enzyme E2-17 kDa [K06689; EC 2.3.2.23]
120337832: ubiquitin carboxyl-terminal hydrolase 16-like [K11844; EC 3.4.19.12]
120326081: YY1-associated factor 2-like [K11468]
120340744: polycomb group RING finger protein 1-like [K11487]
120342191: lysine-specific demethylase 2B-like [K10276; EC 1.14.11.27]
120328307: uncharacterized protein LOC120328307 isoform X1 [K23215]
120347360: S-phase kinase-associated protein 1 [K03094]
120330732: ubiquitin carboxyl-terminal hydrolase 7-like [K11838; EC 3.4.19.12]
120348378: ubiquitin carboxyl-terminal hydrolase 7-like isoform X1 [K11838; EC 3.4.19.12]
120348432: ubiquitin carboxyl-terminal hydrolase 7-like isoform X1 [K11838; EC 3.4.19.12]
120332457: polycomb group RING finger protein 3-like [K11488]
120332752: polycomb group RING finger protein 3-like [K11488]
120332804: polycomb group RING finger protein 3-like [K11488]
120341935: casein kinase II subunit beta [K03115]
120345600: autism susceptibility gene 2 protein-like [K26254]
120348409: autism susceptibility gene 2 protein-like [K26254]
120333707: DDB1- and CUL4-associated factor 7 [K11805]
120332401: testis-expressed protein 10 homolog [K14827]
120332138: CREB-binding protein-like isoform X1 [K04498; EC 2.3.1.48]
120338871: polycomb group RING finger protein 5-A-like [K11470]
120330920: protein max-like [K04453]
120334078: lethal(3)malignant brain tumor-like protein 4 [K24387]
120346193: lethal(3)malignant brain tumor-like protein 3 isoform X1 [K24387]
120346198: lethal(3)malignant brain tumor-like protein 3 [K24387]
120344213: WD repeat-containing protein 5 [K14963]
120346333: histone deacetylase 1-like [K06067; EC 3.5.1.98]

This pathway is Polycomb repressive complex - Styela clava (leathery sea squirt).
KEGG pathway sclv03083
Class: Genetic Information Processing > Chromosome
